Gluconeogenesis in Corynebacterium appendicis CIP 107643

Class: Carbohydrate biosynthesis. Proteins placed by automatic annotation (unreviewed entries).

Member: phosphoenolpyruvate carboxykinase (GTP) (EC 4.1.1.32). Genes: pckG (SAMN05444817_10870, A0A1N7JIJ0)
  oxaloacetate + GTP = phosphoenolpyruvate + GDP + CO2 [RHEA:10388]
Member: fructose-bisphosphatase (EC 3.1.3.11). Genes: SAMN05444817_11148 (A0A1N7JUT4)
  beta-D-fructose 1,6-bisphosphate + H2O = beta-D-fructose 6-phosphate + phosphate [RHEA:11064]
Member: glucose-6-phosphate isomerase (EC 5.3.1.9). Genes: pgi (SAMN05444817_10612, A0A1N7JD78)
  alpha-D-glucose 6-phosphate = beta-D-fructose 6-phosphate [RHEA:11816]
Member: triose-phosphate isomerase (EC 5.3.1.1). Genes: tpiA (SAMN05444817_10792, A0A1N7JH23)
  D-glyceraldehyde 3-phosphate = dihydroxyacetone phosphate [RHEA:18585]
Member: pyruvate carboxylase (EC 6.4.1.1). Genes: SAMN05444817_105141 (A0A1N7JBQ2)
  hydrogencarbonate + pyruvate + ATP = oxaloacetate + ADP + phosphate + H(+) [RHEA:20844]
